DTTP biosynthesis in Steinernema carpocapsae

Class: Pyrimidine metabolism. Proteins placed by automatic annotation (unreviewed entries).

Member: thymidylate synthase (EC 2.1.1.45). Genes: L596_018523 (A0A4U5N5Y7)
  dUMP + (6R)-5,10-methylene-5,6,7,8-tetrahydrofolate = 7,8-dihydrofolate + dTMP [RHEA:12104]
